EMBL GEMs Coleofasciculus chthonoplastes PCC 7420: Nitrogen metabolism
Organism: Coleofasciculus chthonoplastes PCC 7420
7 reactions and 5 genes.
The model file names no subsystems; reactions are grouped by the subsystem or pathway that their identifiers have in BiGG, VMH, KEGG or MetaCyc, so a group may be only a fragment of its pathway.

1. L-glutamate ferredoxin oxidoreductase, EC 1.4.7.1
   2-Oxoglutarate + L-Glutamine + 2 H+ + 2 Reduced ferredoxin → 2 L-Glutamate + 2 Oxidized ferredoxin  (cytosol)
   Genes: WP_006103319.1

2. GLYCL 2, EC 2.1.2.10
   CO2 + 5,10-Methylenetetrahydrofolate + Nicotinamide adenine dinucleotide - reduced + Ammonium → Glycine + Nicotinamide adenine dinucleotide + 5,6,7,8-Tetrahydrofolate  (cytosol)
   Genes: WP_083798916.1

3. Nitrous oxide reductase (nadh), EC 1.7.99.6
   H+ + Nitrous oxide + Nicotinamide adenine dinucleotide - reduced → H2O + Nicotinamide adenine dinucleotide + Nitrogen  (cytosol)
   Genes: WP_006100034.1

4. Ferredoxin-nitrate reductase, EC 1.7.7.2
   2 H+ + Nitrate + 2 Reduced ferredoxin → H2O + Nitrite + 2 Oxidized ferredoxin  (cytosol)
   Genes: WP_006103576.1

5. Ferredoxin-Nitrite Reductase, EC 1.7.7.1
   8 H+ + Nitrite + 6 Reduced ferredoxin → 2 H2O + Ammonium + 6 Oxidized ferredoxin  (cytosol)
   Genes: WP_006105894.1

6. Nitrite Reductase (Ubiquinole-8, periplasm)
   3 Ubiquinol-8 [cytosol] + 2 H+ [periplasm] + Nitrite [periplasm] → 3 Ubiquinone-8 [cytosol] + 2 H2O [periplasm] + Ammonium [periplasm]

7. Nitrite Reductase (Menaquinole-8, periplasm)
   3 Menaquinol 8 [cytosol] + 2 H+ [periplasm] + Nitrite [periplasm] → 3 Menaquinone 8 [cytosol] + 2 H2O [periplasm] + Ammonium [periplasm]